Organism: Decorospora gaudefroyi. Proteins placed by automatic annotation (unreviewed entries).

Sub-pathway: D-glyceraldehyde 3-phosphate and acetaldehyde from 2-deoxy-alpha-D-ribose 1-phosphate
Step 2 of 2: deoxyribose-phosphate aldolase (EC 4.1.2.4). Genes: BDW02DRAFT_534144 (A0A6A5K794)
  2-deoxy-D-ribose 5-phosphate = D-glyceraldehyde 3-phosphate + acetaldehyde [RHEA:12821]

Pathway: 2-deoxy-D-ribose 1-phosphate degradation (carbohydrate degradation) in Decorospora gaudefroyi.
